Monobactam biosynthesis - Brucella microti
KEGG pathway bmr00261
Organism: Brucella microti (Prokaryotes > Bacteria > Alphaproteobacteria > Brucella)
Genes are placed on KEGG's reference pathway by orthology. The organism may not use every step.
Class: Metabolism > Biosynthesis of other secondary metabolites

[Reactions]
- L-Aspartate => 4-Phospho-L-aspartate. ATP + L-Aspartate <=> ADP + 4-Phospho-L-aspartate (R00480, EC 2.7.2.4). Catalysed by aspartate kinase: BMI_I1891.
- Sulfate => Adenylyl sulfate. ATP + Sulfate <=> Diphosphate + Adenylyl sulfate (R00529, EC 2.7.7.4). Catalysed by bifunctional enzyme CysN/CysC: cysNC (BMI_I197); sulfate adenylyltransferase subunit 2: cysD (BMI_I196).
- Pyruvate + L-Aspartate 4-semialdehyde => (2S,4S)-4-Hydroxy-2,3,4,5-tetrahydrodipicolinate. L-Aspartate 4-semialdehyde + Pyruvate <=> (2S,4S)-4-Hydroxy-2,3,4,5-tetrahydrodipicolinate + H2O (R10147, EC 4.3.3.7). Catalysed by 4-hydroxy-tetrahydrodipicolinate synthase: dapA (BMI_I645), BMI_II403.
- (2S,4S)-4-Hydroxy-2,3,4,5-tetrahydrodipicolinate => 2,3,4,5-Tetrahydrodipicolinate. 2,3,4,5-Tetrahydrodipicolinate + NAD+ + H2O <=> (2S,4S)-4-Hydroxy-2,3,4,5-tetrahydrodipicolinate + NADH + H+ (R04198, EC 1.17.1.8). Catalysed by 4-hydroxy-tetrahydrodipicolinate reductase: dapB (BMI_II1045).
- (2S,4S)-4-Hydroxy-2,3,4,5-tetrahydrodipicolinate => 2,3,4,5-Tetrahydrodipicolinate. 2,3,4,5-Tetrahydrodipicolinate + NADP+ + H2O <=> (2S,4S)-4-Hydroxy-2,3,4,5-tetrahydrodipicolinate + NADPH + H+ (R04199, EC 1.17.1.8). Catalysed by 4-hydroxy-tetrahydrodipicolinate reductase: dapB.

[Other genes on the map]
- asd (BMI_II881): aspartate-semialdehyde dehydrogenase [K00133; EC 1.2.1.11]
